Organism: Cognatishimia activa ECT2AJA-044, genome GCF_017798205.1 (Alphaproteobacteria); 11 of 12 orthologous groups of one pathway present.

- MetL1, Aspartate kinase (COG0527; EC 2.7.2.4): HZ995_RS15950 (WP_209356637.1, 411 aa)
  L-aspartate + ATP = 4-phospho-L-aspartate + ADP
- Asd, Aspartate-semialdehyde dehydrogenase (COG0136; EC 1.2.1.11): HZ995_RS08465 (WP_209355244.1, 340 aa)
  L-aspartate 4-semialdehyde + phosphate + NADP(+) = 4-phospho-L-aspartate + NADPH + H(+)
- DapA, 4-hydroxy-tetrahydrodipicolinate synthase (COG0329; EC 4.3.3.7): HZ995_RS07660 (WP_209358068.1, 291 aa), HZ995_RS08880 (WP_209355318.1, 305 aa)
  L-aspartate 4-semialdehyde + pyruvate = (2S,4S)-4-hydroxy-2,3,4,5-tetrahydrodipicolinate + H2O + H(+)
- DapB, 4-hydroxy-tetrahydrodipicolinate reductase (COG0289; EC 1.17.1.8): HZ995_RS07490 (WP_209358038.1, 269 aa)
  (1) (S)-2,3,4,5-tetrahydrodipicolinate + NAD(+) + H2O = (2S,4S)-4-hydroxy-2,3,4,5-tetrahydrodipicolinate + NADH + H(+). (2) (S)-2,3,4,5-tetrahydrodipicolinate + NADP(+) + H2O = (2S,4S)-4-hydroxy-2,3,4,5-tetrahydrodipicolinate + NADPH + H(+)
- DapD, Tetrahydrodipicolinate N-succinyltransferase (COG2171; EC 2.3.1.117): HZ995_RS08040 (WP_209355163.1, 275 aa)
  (S)-2,3,4,5-tetrahydrodipicolinate + succinyl-CoA + H2O = (S)-2-succinylamino-6-oxoheptanedioate + CoA
- AbgB, N-acetyldiaminopimelate deacetylase (COG1473; EC 3.5.1.47): HZ995_RS01475 (WP_209356926.1, 522 aa), HZ995_RS11945 (WP_209355878.1, 387 aa), HZ995_RS13930 (WP_209356267.1, 387 aa), HZ995_RS14875 (WP_209356436.1, 374 aa)
  N-acetyl-(2S,6S)-2,6-diaminopimelate + H2O = (2S,6S)-2,6-diaminopimelate + acetate
- DapF, Diaminopimelate epimerase (COG0253; EC 5.1.1.7): HZ995_RS07940 (WP_209355144.1, 270 aa)
  (2S,6S)-2,6-diaminopimelate = meso-2,6-diaminopimelate
- LysA, Diaminopimelate decarboxylase (COG0019; EC 4.1.1.20): HZ995_RS03730 (WP_209357342.1, 421 aa), HZ995_RS09895 (WP_209355502.1, 389 aa)
  meso-2,6-diaminopimelate + H(+) = L-lysine + CO2
- ARO8, 2-aminoadipate aminotransferase (COG1167; EC 2.6.1.39): HZ995_RS05010 (WP_209357576.1, 486 aa), HZ995_RS05515 (WP_209357664.1, 463 aa), HZ995_RS08625 (WP_209355272.1, 404 aa), HZ995_RS15175 (WP_245168687.1, 464 aa)
  L-2-aminoadipate + 2-oxoglutarate = 2-oxoadipate + L-glutamate
- LysX, LysW-2-aminoadipate ligase (COG0189; EC 6.3.2.43): HZ995_RS03485 (WP_209357295.1, 310 aa), HZ995_RS09520 (WP_209355433.1, 312 aa)
  [amino-group carrier protein]-C-terminal-L-glutamate + L-2-aminoadipate + ATP = [amino-group carrier protein]-C-terminal-N-(1,4-dicarboxybutan-1-yl)-L-glutamine + ADP + phosphate + H(+)
- Saccharopine reductase, EC 1.5.1.10 (COG1748): HZ995_RS09890 (WP_209355501.1, 403 aa)
Not found in this genome: Lys2b (COG3320)

Pathway or system: Lysine biosynthesis.
